Anthocyanin biosynthesis (delphinidin 3-O-glucoside)

Organism: Ipomoea triloba
Source: Plant Reactome R-ITR-1119514; GO: anthocyanin-containing compound metabolic process (GO:0046283)

Inferred computationally, by protein orthology, from the curated rice pathway; names of forms and residue numbers follow that pathway's proteins.

Parent pathway: Secondary metabolism

Steps:

1. leucodelphinidin+O2+alpha-ketoglutarate->delphinidin+H2O+CO2+succinate
Reaction: leucodelphinidin + O2 + 2OG => delphinidin + H2O + CO2 + SUCCA
Takes place in: cytosol
Catalysed by: LOC116000893, dioxygenase activity
Where:
  leucodelphinidin = flavan-3,3',4,4',5,5',7-heptol
  2OG = 2-oxoglutarate(2-)
  SUCCA = succinate(2-)

Participating genes (1): LOC116000893